MapMan bin: RNA processing > pre-mRNA splicing > U6-associated LSm accessory ribonucleoprotein complex > component LSm5
Species: Prasinoderma coloniale
Database: MapMan bin assignment (PLAZA 5.0)
Identifier: 16.2.3.5
Parent bin: RNA processing > pre-mRNA splicing > U6-associated LSm accessory ribonucleoprotein complex

Genes assigned to this bin (1):
- PRCOL_00003510
